Nitrate reduction (assimilation) in Escherichia coli S88

Class: Nitrogen metabolism. Proteins placed by automatic annotation (unreviewed entries).

Other members. Genes: nirB (ECS88_3756, B7MCY2)
